Pseudomonas sp. A014
====================

Carbohydrate-active enzymes of this genome, by CAZy family (locus or protein name [GenBank protein]).
Taxonomy ID: 3458058
Lineage: cellular organisms; Bacteria; Pseudomonadati; Pseudomonadota; Gammaproteobacteria; Pseudomonadales; Pseudomonadaceae; Pseudomonas; unclassified Pseudomonas
Glycoside Hydrolases (GH) in 28 proteins; GlycosylTransferases (GT) in 43 proteins; Polysaccharide Lyases (PL) in 4 proteins; Carbohydrate Esterases (CE) in 2 proteins; Auxiliary Activitys (AA) in 1 proteins; Carbohydrate-Binding Modules (CBM) in 8 proteins

GH3
  ACTYOL_21730 (BglX) [XZR12393.1]
  ACTYOL_19060 (NagZ) [XZR16149.1]
GH5
  ACTYOL_20825 [XZR12224.1]
GH13
  ACTYOL_09715 [XZR15315.1]
  ACTYOL_09670 (TreS) [XZR15307.1]
  ACTYOL_09665 [XZR15306.1]
GH15
  ACTYOL_10015 [XZR15370.1]
GH17
  ACTYOL_20495 [XZR12165.1]
GH17+GT2
  ACTYOL_21640 [XZR12376.1]
GH19
  ACTYOL_17145 [XZR11536.1]
  ACTYOL_23470 [XZR12720.1]
  ACTYOL_15850 [XZR11304.1]
  ACTYOL_21315 [XZR12312.1]
GH23
  ACTYOL_19130 [XZR11908.1]
  ACTYOL_05645 (MltF) [XZR14561.1]
  ACTYOL_09345 [XZR15246.1]
GH23+CBM50+CBM50
  ACTYOL_18600 [XZR11808.1]
GH50
  ACTYOL_06570 [XZR14742.1]
GH73
  ACTYOL_19630 (FlgJ) [XZR12006.1]
GH77
  ACTYOL_09720 (MalQ) [XZR15316.1]
GH102
  ACTYOL_25365 (MltA) [XZR13075.1]
GH103
  ACTYOL_03125 (MltB) [XZR14091.1]
  ACTYOL_03160 [XZR14098.1]
GH186
  ACTYOL_25630 [XZR13123.1]
GHnc
  ACTYOL_16970 [XZR11502.1]
GT2
  ACTYOL_11245 [XZR15597.1]
  ACTYOL_22635 [XZR12566.1]
  ACTYOL_21065 [XZR12268.1]
  ACTYOL_25625 (MdoH) [XZR13122.1]
  ACTYOL_22515 [XZR12544.1]
  ACTYOL_19610 [XZR12002.1]
  ACTYOL_10935 [XZR15543.1]
  ACTYOL_10930 [XZR15542.1]
GT2+GT2+GT2+GT4
  ACTYOL_19615 [XZR12003.1]
GT2+GT4
  ACTYOL_19605 [XZR12001.1]
GT4
  ACTYOL_20260 [XZR12118.1]
  ACTYOL_01855 [XZR13852.1]
  ACTYOL_09150 [XZR15211.1]
  ACTYOL_10945 [XZR15545.1]
  ACTYOL_25145 [XZR13035.1]
  ACTYOL_25170 [XZR13040.1]
  ACTYOL_21925 [XZR12430.1]
  ACTYOL_20280 [XZR12122.1]
  ACTYOL_04130 [XZR14281.1]
GT5
  ACTYOL_09730 (GlgA) [XZR15318.1]
GT9
  ACTYOL_01850 (WaaC) [XZR13851.1]
  ACTYOL_01845 (WaaF) [XZR13850.1]
GT19
  ACTYOL_21520 (LpxB) [XZR12352.1]
GT28
  ACTYOL_22260 (MurG) [XZR12496.1]
GT30
  ACTYOL_25095 (WaaA) [XZR13025.1]
GT35
  ACTYOL_25745 [XZR13143.1]
GT41
  ACTYOL_24035 [XZR12829.1]
GT51
  ACTYOL_03860 (MrcB) [XZR14233.1]
  ACTYOL_24435 (PbpC) [XZR12899.1]
  ACTYOL_26420 (MtgA) [XZR13272.1]
  ACTYOL_26305 [XZR16198.1]
GT73
  ACTYOL_12595 [XZR15849.1]
GT104
  ACTYOL_20000 (EarP) [XZR12070.1]
GT119
  ACTYOL_03120 (RodA) [XZR16060.1]
  ACTYOL_22265 (FtsW) [XZR12497.1]
GT121
  ACTYOL_10940 [XZR15544.1]
  ACTYOL_25135 [XZR13033.1]
GTnc
  ACTYOL_25155 [XZR13037.1]
  ACTYOL_25885 [XZR13169.1]
  ACTYOL_11480 [XZR15643.1]
PL5
  ACTYOL_22545 [XZR12550.1]
  ACTYOL_12945 [XZR15919.1]
PL7
  ACTYOL_17845 [XZR11664.1]
  ACTYOL_16135 [XZR11358.1]
CE4
  ACTYOL_08740 (PuuE) [XZR15136.1]
CE11
  ACTYOL_22230 (LpxC) [XZR12490.1]
AA10+CBM73
  ACTYOL_26250 (GbpA) [XZR13240.1]
CBM48+GH13
  ACTYOL_09675 (GlgB) [XZR15308.1]
  ACTYOL_09705 (GlgX) [XZR15313.1]
  ACTYOL_09725 (TreZ) [XZR15317.1]
CBM50
  ACTYOL_24955 [XZR12997.1]
  ACTYOL_21435 [XZR12336.1]
  ACTYOL_01465 (LysM) [XZR13779.1]